Biosynthesis of vancomycin group antibiotics - Thalassomonas actiniarum
KEGG pathway tact01055
Organism: Thalassomonas actiniarum (Prokaryotes > Bacteria > other Gammaproteobacteria > Thalassomonas)
Derived from the reference map by orthology, which does not show that the pathway is active here.
Class: Metabolism > Metabolism of terpenoids and polyketides

Reactions:
  dTDP-glucose => dTDP-4-oxo-6-deoxy-D-glucose. dTDP-glucose <=> dTDP-4-oxo-6-deoxy-D-glucose + H2O (R06513, EC 4.2.1.46). Catalysed by dTDP-glucose 4,6-dehydratase: rfbB (SG35_000880).
  3,5-Dihydroxyphenylglyoxylate => 3,5-Dihydroxy-phenylglycine. 3,5-Dihydroxy-phenylglycine + 2-Oxoglutarate <=> 3,5-Dihydroxyphenylglyoxylate + L-Glutamate (R06634, EC 2.6.1.103). Catalysed by (S)-3,5-dihydroxyphenylglycine transaminase: SG35_030615.
  L-Tyrosine + 4-Hydroxyphenylglyoxylate => 3-(4-Hydroxyphenyl)pyruvate + L-4-Hydroxyphenylglycine. 4-Hydroxyphenylglyoxylate + L-Tyrosine <=> L-4-Hydroxyphenylglycine + 3-(4-Hydroxyphenyl)pyruvate (R06626, EC 2.6.1.103). Catalysed by (S)-3,5-dihydroxyphenylglycine transaminase: SG35_030615.
